Organism: Arabidopsis thaliana
Source: MapMan bin assignment (MapMan store resource 532)

Genes assigned to this bin (8):
AT1G13350 AT1G73450 AT1G73460 AT2G40120 AT3G17750 AT3G25840 AT3G53640 YAK1

MapMan bin: Protein modification > phosphorylation > CMGC protein kinase superfamily > protein kinase (DYRK)
Identifier: 18.4.3.3
Parent bin: Protein modification > phosphorylation > CMGC protein kinase superfamily
